Bostr.25993s0208 targets (part 6 of 6)
Boechera stricta, PlantRegMap

Method: promoter scan with the factor's binding motif, no further support

Genes with the motif in their promoter, continued:
Bostr.5325s0140, Bostr.5325s0144, Bostr.5325s0145, Bostr.5325s0146, Bostr.5342s0004, Bostr.5342s0008, Bostr.5342s0009, Bostr.5342s0012, Bostr.5342s0013, Bostr.5342s0017, Bostr.5342s0019, Bostr.5342s0021, Bostr.5342s0022, Bostr.5342s0024, Bostr.5359s0001, Bostr.5763s0001, Bostr.5763s0002, Bostr.5763s0006, Bostr.5763s0007, Bostr.5763s0008, Bostr.5763s0009, Bostr.5763s0016, Bostr.5763s0017, Bostr.5763s0023, Bostr.5763s0025,
Bostr.5763s0027, Bostr.5763s0031, Bostr.5763s0032, Bostr.5763s0033, Bostr.5763s0040, Bostr.5763s0043, Bostr.5763s0050, Bostr.5763s0054, Bostr.5763s0058, Bostr.5763s0066, Bostr.5763s0069, Bostr.5763s0073, Bostr.5763s0076, Bostr.5763s0079, Bostr.5763s0086, Bostr.5776s0001, Bostr.5776s0003, Bostr.6020s0001, Bostr.6128s0004, Bostr.6128s0005, Bostr.6192s0012, Bostr.6192s0014, Bostr.6251s0002, Bostr.6251s0004, Bostr.6251s0011,
Bostr.6251s0012, Bostr.6251s0013, Bostr.6251s0014, Bostr.6251s0015, Bostr.6251s0017, Bostr.6251s0021, Bostr.6251s0022, Bostr.6251s0024, Bostr.6251s0026, Bostr.6251s0033, Bostr.6251s0036, Bostr.6251s0041, Bostr.6251s0042, Bostr.6251s0045, Bostr.6251s0046, Bostr.6251s0047, Bostr.6251s0048, Bostr.6251s0050, Bostr.6251s0051, Bostr.6251s0053, Bostr.6251s0055, Bostr.6251s0060, Bostr.6251s0061, Bostr.6251s0064, Bostr.6251s0066,
Bostr.6251s0068, Bostr.6251s0069, Bostr.6251s0072, Bostr.6251s0075, Bostr.6251s0076, Bostr.6251s0077, Bostr.6251s0080, Bostr.6251s0083, Bostr.6251s0087, Bostr.6251s0088, Bostr.6251s0090, Bostr.6251s0091, Bostr.6251s0092, Bostr.6251s0094, Bostr.6251s0095, Bostr.6251s0096, Bostr.6251s0097, Bostr.6251s0099, Bostr.6251s0104, Bostr.6251s0109, Bostr.6251s0110, Bostr.6251s0112, Bostr.6251s0122, Bostr.6251s0123, Bostr.6251s0127,
Bostr.6251s0132, Bostr.6251s0136, Bostr.6251s0138, Bostr.6251s0139, Bostr.6251s0143, Bostr.6251s0145, Bostr.6251s0147, Bostr.6251s0149, Bostr.6251s0152, Bostr.6251s0153, Bostr.6251s0154, Bostr.6251s0155, Bostr.6251s0160, Bostr.6251s0161, Bostr.6251s0162, Bostr.6251s0165, Bostr.6251s0166, Bostr.6251s0169, Bostr.6251s0171, Bostr.6251s0172, Bostr.6251s0174, Bostr.6371s0001, Bostr.6570s0002, Bostr.6758s0002, Bostr.6758s0004,
Bostr.6758s0007, Bostr.6758s0008, Bostr.6758s0013, Bostr.6758s0014, Bostr.6758s0015, Bostr.6758s0018, Bostr.6758s0020, Bostr.6758s0021, Bostr.6758s0025, Bostr.6758s0026, Bostr.6758s0030, Bostr.6758s0032, Bostr.6758s0034, Bostr.6758s0035, Bostr.6758s0040, Bostr.6758s0043, Bostr.6758s0045, Bostr.6758s0052, Bostr.6758s0057, Bostr.6758s0058, Bostr.6758s0060, Bostr.6758s0062, Bostr.6758s0063, Bostr.6758s0064, Bostr.6758s0067,
Bostr.6758s0070, Bostr.6758s0078, Bostr.6758s0079, Bostr.6758s0081, Bostr.6758s0082, Bostr.6758s0084, Bostr.6769s0005, Bostr.6773s0008, Bostr.6864s0001, Bostr.6864s0002, Bostr.6864s0003, Bostr.6864s0006, Bostr.6864s0007, Bostr.6864s0008, Bostr.6864s0009, Bostr.6864s0011, Bostr.6864s0012, Bostr.6864s0014, Bostr.6864s0017, Bostr.6864s0019, Bostr.6864s0025, Bostr.6864s0031, Bostr.6864s0033, Bostr.6864s0034, Bostr.6864s0036,
Bostr.6864s0037, Bostr.6864s0038, Bostr.6864s0039, Bostr.6864s0040, Bostr.6864s0041, Bostr.6864s0043, Bostr.6864s0044, Bostr.6864s0046, Bostr.6864s0047, Bostr.6864s0048, Bostr.6864s0051, Bostr.6864s0057, Bostr.6864s0061, Bostr.6864s0065, Bostr.6864s0066, Bostr.6864s0071, Bostr.6864s0072, Bostr.6864s0075, Bostr.6864s0078, Bostr.6864s0079, Bostr.6864s0083, Bostr.6864s0084, Bostr.6864s0087, Bostr.6864s0096, Bostr.6864s0097,
Bostr.6864s0098, Bostr.6864s0099, Bostr.6864s0100, Bostr.6864s0107, Bostr.6864s0114, Bostr.6864s0115, Bostr.6864s0117, Bostr.6864s0119, Bostr.6864s0121, Bostr.6864s0123, Bostr.6864s0126, Bostr.6864s0128, Bostr.6864s0132, Bostr.6864s0145, Bostr.6864s0147, Bostr.6864s0148, Bostr.6864s0155, Bostr.6864s0160, Bostr.6864s0161, Bostr.6864s0166, Bostr.6864s0170, Bostr.6864s0177, Bostr.6864s0182, Bostr.6864s0184, Bostr.6864s0186,
Bostr.6864s0188, Bostr.6864s0190, Bostr.6864s0191, Bostr.6864s0192, Bostr.6864s0193, Bostr.6864s0195, Bostr.6864s0196, Bostr.6864s0205, Bostr.6864s0206, Bostr.6864s0207, Bostr.6864s0216, Bostr.6864s0223, Bostr.6864s0230, Bostr.6864s0232, Bostr.6864s0234, Bostr.6864s0235, Bostr.6864s0237, Bostr.6864s0240, Bostr.6864s0241, Bostr.6864s0243, Bostr.6864s0249, Bostr.6864s0250, Bostr.6864s0251, Bostr.6864s0254, Bostr.6864s0255,
Bostr.6864s0256, Bostr.6864s0263, Bostr.6864s0265, Bostr.6864s0270, Bostr.6864s0274, Bostr.6864s0275, Bostr.6864s0276, Bostr.6864s0278, Bostr.6864s0282, Bostr.6864s0285, Bostr.6864s0286, Bostr.6864s0287, Bostr.6864s0289, Bostr.6864s0291, Bostr.6864s0293, Bostr.7128s0004, Bostr.7128s0007, Bostr.7128s0010, Bostr.7128s0011, Bostr.7128s0017, Bostr.7128s0028, Bostr.7128s0029, Bostr.7128s0030, Bostr.7128s0031, Bostr.7128s0035,
Bostr.7128s0040, Bostr.7128s0042, Bostr.7128s0043, Bostr.7128s0044, Bostr.7128s0045, Bostr.7128s0046, Bostr.7128s0050, Bostr.7128s0051, Bostr.7128s0052, Bostr.7128s0053, Bostr.7128s0054, Bostr.7128s0055, Bostr.7128s0057, Bostr.7128s0062, Bostr.7128s0064, Bostr.7128s0068, Bostr.7128s0076, Bostr.7128s0080, Bostr.7128s0082, Bostr.7128s0083, Bostr.7128s0086, Bostr.7128s0089, Bostr.7128s0090, Bostr.7128s0091, Bostr.7128s0093,
Bostr.7128s0095, Bostr.7128s0097, Bostr.7128s0099, Bostr.7128s0101, Bostr.7128s0102, Bostr.7128s0104, Bostr.7128s0105, Bostr.7128s0114, Bostr.7128s0119, Bostr.7128s0125, Bostr.7128s0126, Bostr.7128s0127, Bostr.7128s0129, Bostr.7128s0130, Bostr.7128s0132, Bostr.7128s0133, Bostr.7128s0134, Bostr.7128s0141, Bostr.7128s0143, Bostr.7128s0144, Bostr.7128s0145, Bostr.7128s0146, Bostr.7128s0147, Bostr.7128s0148, Bostr.7128s0154,
Bostr.7128s0156, Bostr.7128s0158, Bostr.7128s0160, Bostr.7128s0161, Bostr.7128s0163, Bostr.7128s0166, Bostr.7128s0167, Bostr.7128s0171, Bostr.7128s0174, Bostr.7128s0175, Bostr.7128s0176, Bostr.7128s0177, Bostr.7128s0179, Bostr.7128s0180, Bostr.7128s0181, Bostr.7128s0182, Bostr.7128s0184, Bostr.7128s0193, Bostr.7128s0196, Bostr.7128s0202, Bostr.7128s0203, Bostr.7128s0212, Bostr.7128s0215, Bostr.7128s0216, Bostr.7128s0217,
Bostr.7128s0221, Bostr.7128s0226, Bostr.7128s0234, Bostr.7128s0235, Bostr.7128s0236, Bostr.7128s0237, Bostr.7128s0238, Bostr.7128s0243, Bostr.7128s0245, Bostr.7128s0250, Bostr.7128s0251, Bostr.7128s0255, Bostr.7128s0256, Bostr.7128s0257, Bostr.7128s0258, Bostr.7128s0260, Bostr.7128s0262, Bostr.7128s0267, Bostr.7128s0269, Bostr.7128s0270, Bostr.7128s0272, Bostr.7128s0275, Bostr.7128s0277, Bostr.7128s0278, Bostr.7128s0280,
Bostr.7128s0291, Bostr.7128s0293, Bostr.7128s0294, Bostr.7128s0298, Bostr.7128s0300, Bostr.7128s0302, Bostr.7128s0306, Bostr.7128s0308, Bostr.7128s0312, Bostr.7128s0313, Bostr.7128s0314, Bostr.7128s0317, Bostr.7128s0318, Bostr.7128s0323, Bostr.7128s0324, Bostr.7128s0325, Bostr.7128s0326, Bostr.7128s0331, Bostr.7128s0332, Bostr.7128s0333, Bostr.7128s0334, Bostr.7128s0335, Bostr.7128s0337, Bostr.7128s0340, Bostr.7128s0346,
Bostr.7128s0347, Bostr.7128s0348, Bostr.7128s0349, Bostr.7128s0353, Bostr.7128s0357, Bostr.7128s0359, Bostr.7128s0360, Bostr.7128s0362, Bostr.7128s0363, Bostr.7128s0364, Bostr.7128s0366, Bostr.7128s0372, Bostr.7128s0376, Bostr.7128s0384, Bostr.7128s0385, Bostr.7128s0387, Bostr.7128s0389, Bostr.7128s0390, Bostr.7128s0393, Bostr.7128s0394, Bostr.7128s0396, Bostr.7128s0399, Bostr.7128s0400, Bostr.7128s0402, Bostr.7128s0409,
Bostr.7128s0410, Bostr.7128s0411, Bostr.7128s0412, Bostr.7128s0414, Bostr.7128s0415, Bostr.7128s0416, Bostr.7128s0417, Bostr.7128s0419, Bostr.7128s0423, Bostr.7128s0425, Bostr.7128s0426, Bostr.7128s0431, Bostr.7128s0437, Bostr.7128s0440, Bostr.7128s0442, Bostr.7128s0447, Bostr.7128s0451, Bostr.7128s0452, Bostr.7128s0455, Bostr.7128s0457, Bostr.7128s0460, Bostr.7128s0462, Bostr.7128s0469, Bostr.7128s0471, Bostr.7128s0475,
Bostr.7128s0476, Bostr.7128s0478, Bostr.7128s0484, Bostr.7128s0488, Bostr.7128s0490, Bostr.7128s0494, Bostr.7128s0495, Bostr.7128s0497, Bostr.7128s0498, Bostr.7128s0500, Bostr.7128s0505, Bostr.7128s0506, Bostr.7128s0516, Bostr.7128s0518, Bostr.7128s0524, Bostr.7128s0525, Bostr.7128s0527, Bostr.7128s0530, Bostr.7128s0531, Bostr.7128s0532, Bostr.7128s0536, Bostr.7128s0539, Bostr.7128s0546, Bostr.7128s0547, Bostr.7128s0548,
Bostr.7128s0549, Bostr.7128s0550, Bostr.7128s0552, Bostr.7128s0555, Bostr.7128s0564, Bostr.7128s0566, Bostr.7128s0567, Bostr.7128s0570, Bostr.7128s0577, Bostr.7128s0583, Bostr.7128s0586, Bostr.7128s0587, Bostr.7128s0588, Bostr.7128s0589, Bostr.7128s0590, Bostr.7128s0591, Bostr.7128s0592, Bostr.7128s0595, Bostr.7128s0602, Bostr.7128s0603, Bostr.7128s0604, Bostr.7128s0605, Bostr.7128s0606, Bostr.7128s0607, Bostr.7128s0610,
Bostr.7128s0611, Bostr.7128s0612, Bostr.7128s0613, Bostr.7128s0615, Bostr.7128s0623, Bostr.7128s0626, Bostr.7128s0629, Bostr.7128s0633, Bostr.7128s0637, Bostr.7128s0638, Bostr.7128s0647, Bostr.7128s0649, Bostr.7128s0653, Bostr.7128s0658, Bostr.7128s0661, Bostr.7128s0664, Bostr.7128s0666, Bostr.7128s0667, Bostr.7128s0668, Bostr.7128s0671, Bostr.7128s0673, Bostr.7128s0676, Bostr.7128s0678, Bostr.7128s0686, Bostr.7128s0688,
Bostr.7128s0689, Bostr.7128s0691, Bostr.7128s0692, Bostr.7128s0693, Bostr.7128s0694, Bostr.7128s0698, Bostr.7128s0700, Bostr.7128s0701, Bostr.7128s0704, Bostr.7128s0705, Bostr.7128s0707, Bostr.7128s0709, Bostr.7128s0710, Bostr.7199s0003, Bostr.7199s0004, Bostr.7200s0003, Bostr.7200s0005, Bostr.7200s0010, Bostr.7200s0014, Bostr.7200s0027, Bostr.7200s0030, Bostr.7200s0031, Bostr.7200s0032, Bostr.7200s0034, Bostr.7200s0036,
Bostr.7200s0040, Bostr.7200s0044, Bostr.7200s0047, Bostr.7200s0049, Bostr.7200s0052, Bostr.7200s0053, Bostr.7200s0054, Bostr.7200s0063, Bostr.7200s0064, Bostr.7200s0065, Bostr.7200s0072, Bostr.7200s0074, Bostr.7200s0077, Bostr.7200s0080, Bostr.7200s0081, Bostr.7200s0083, Bostr.7200s0084, Bostr.7200s0087, Bostr.7200s0088, Bostr.7200s0091, Bostr.7200s0093, Bostr.7200s0099, Bostr.7200s0101, Bostr.7200s0102, Bostr.7200s0103,
Bostr.7200s0104, Bostr.7200s0105, Bostr.7200s0106, Bostr.7200s0107, Bostr.7200s0108, Bostr.7200s0114, Bostr.7200s0115, Bostr.7200s0117, Bostr.7200s0118, Bostr.7200s0124, Bostr.7200s0128, Bostr.7200s0129, Bostr.7200s0130, Bostr.7200s0134, Bostr.7200s0135, Bostr.7200s0142, Bostr.7200s0152, Bostr.7200s0153, Bostr.7200s0154, Bostr.7200s0155, Bostr.7200s0158, Bostr.7200s0160, Bostr.7200s0161, Bostr.7200s0162, Bostr.7200s0163,
Bostr.7200s0170, Bostr.7200s0175, Bostr.7200s0177, Bostr.7200s0178, Bostr.7200s0180, Bostr.7200s0182, Bostr.7200s0183, Bostr.7200s0189, Bostr.7200s0190, Bostr.7200s0197, Bostr.7200s0198, Bostr.7256s0001, Bostr.7305s0002, Bostr.7305s0008, Bostr.7305s0013, Bostr.7305s0015, Bostr.7305s0019, Bostr.7305s0021, Bostr.7305s0022, Bostr.7305s0024, Bostr.7305s0026, Bostr.7305s0027, Bostr.7305s0032, Bostr.7305s0034, Bostr.7305s0035,
Bostr.7305s0036, Bostr.7305s0041, Bostr.7305s0045, Bostr.7305s0049, Bostr.7305s0051, Bostr.7305s0060, Bostr.7305s0062, Bostr.7305s0065, Bostr.7305s0067, Bostr.7305s0075, Bostr.7305s0077, Bostr.7305s0078, Bostr.7305s0080, Bostr.7305s0081, Bostr.7365s0001, Bostr.7365s0003, Bostr.7365s0005, Bostr.7365s0006, Bostr.7365s0007, Bostr.7365s0008, Bostr.7365s0009, Bostr.7365s0014, Bostr.7365s0016, Bostr.7365s0018, Bostr.7365s0019,
Bostr.7365s0020, Bostr.7365s0029, Bostr.7365s0030, Bostr.7365s0031, Bostr.7365s0032, Bostr.7365s0040, Bostr.7365s0047, Bostr.7365s0050, Bostr.7365s0054, Bostr.7365s0059, Bostr.7365s0064, Bostr.7365s0067, Bostr.7365s0069, Bostr.7603s0001, Bostr.7792s0001, Bostr.7867s0002, Bostr.7867s0003, Bostr.7867s0006, Bostr.7867s0009, Bostr.7867s0026, Bostr.7867s0027, Bostr.7867s0030, Bostr.7867s0031, Bostr.7867s0038, Bostr.7867s0041,
Bostr.7867s0044, Bostr.7867s0051, Bostr.7867s0055, Bostr.7867s0057, Bostr.7867s0063, Bostr.7867s0064, Bostr.7867s0066, Bostr.7867s0069, Bostr.7867s0071, Bostr.7867s0072, Bostr.7867s0075, Bostr.7867s0078, Bostr.7867s0080, Bostr.7867s0083, Bostr.7867s0084, Bostr.7867s0085, Bostr.7867s0086, Bostr.7867s0088, Bostr.7867s0090, Bostr.7867s0091, Bostr.7867s0093, Bostr.7867s0095, Bostr.7867s0100, Bostr.7867s0103, Bostr.7867s0104,
Bostr.7867s0105, Bostr.7867s0107, Bostr.7867s0108, Bostr.7867s0109, Bostr.7867s0110, Bostr.7867s0122, Bostr.7867s0124, Bostr.7867s0126, Bostr.7867s0133, Bostr.7867s0135, Bostr.7867s0138, Bostr.7867s0139, Bostr.7867s0143, Bostr.7867s0148, Bostr.7867s0149, Bostr.7867s0151, Bostr.7867s0154, Bostr.7867s0162, Bostr.7867s0164, Bostr.7867s0165, Bostr.7867s0171, Bostr.7867s0175, Bostr.7867s0177, Bostr.7867s0178, Bostr.7867s0187,
Bostr.7867s0189, Bostr.7867s0190, Bostr.7867s0191, Bostr.7867s0198, Bostr.7867s0199, Bostr.7867s0202, Bostr.7867s0204, Bostr.7867s0205, Bostr.7867s0206, Bostr.7867s0214, Bostr.7867s0215, Bostr.7867s0218, Bostr.7867s0219, Bostr.7867s0220, Bostr.7867s0223, Bostr.7867s0228, Bostr.7867s0230, Bostr.7867s0231, Bostr.7867s0233, Bostr.7867s0235, Bostr.7867s0236, Bostr.7867s0239, Bostr.7867s0243, Bostr.7867s0245, Bostr.7867s0246,
Bostr.7867s0247, Bostr.7867s0249, Bostr.7867s0252, Bostr.7867s0255, Bostr.7867s0257, Bostr.7867s0262, Bostr.7867s0264, Bostr.7867s0265, Bostr.7867s0266, Bostr.7867s0267, Bostr.7867s0274, Bostr.7867s0275, Bostr.7867s0276, Bostr.7867s0277, Bostr.7867s0280, Bostr.7867s0281, Bostr.7867s0282, Bostr.7867s0283, Bostr.7867s0286, Bostr.7867s0287, Bostr.7867s0289, Bostr.7867s0294, Bostr.7867s0296, Bostr.7867s0298, Bostr.7867s0299,
Bostr.7867s0300, Bostr.7867s0301, Bostr.7867s0302, Bostr.7867s0303, Bostr.7867s0304, Bostr.7867s0305, Bostr.7867s0307, Bostr.7867s0308, Bostr.7867s0314, Bostr.7867s0318, Bostr.7867s0324, Bostr.7867s0330, Bostr.7867s0334, Bostr.7867s0338, Bostr.7867s0340, Bostr.7867s0347, Bostr.7867s0348, Bostr.7867s0351, Bostr.7867s0352, Bostr.7867s0362, Bostr.7867s0365, Bostr.7867s0367, Bostr.7867s0375, Bostr.7867s0378, Bostr.7867s0379,
Bostr.7867s0381, Bostr.7867s0383, Bostr.7867s0388, Bostr.7867s0390, Bostr.7867s0395, Bostr.7867s0400, Bostr.7867s0402, Bostr.7867s0410, Bostr.7867s0413, Bostr.7867s0414, Bostr.7867s0416, Bostr.7867s0417, Bostr.7867s0421, Bostr.7867s0426, Bostr.7867s0428, Bostr.7867s0429, Bostr.7867s0430, Bostr.7867s0431, Bostr.7867s0434, Bostr.7867s0435, Bostr.7867s0436, Bostr.7867s0438, Bostr.7867s0443, Bostr.7867s0444, Bostr.7867s0446,
Bostr.7867s0451, Bostr.7867s0454, Bostr.7867s0456, Bostr.7867s0460, Bostr.7867s0464, Bostr.7867s0465, Bostr.7867s0466, Bostr.7867s0470, Bostr.7867s0476, Bostr.7867s0478, Bostr.7867s0479, Bostr.7867s0480, Bostr.7867s0483, Bostr.7867s0485, Bostr.7867s0486, Bostr.7867s0488, Bostr.7867s0490, Bostr.7867s0492, Bostr.7867s0496, Bostr.7867s0501, Bostr.7867s0503, Bostr.7867s0504, Bostr.7867s0507, Bostr.7867s0508, Bostr.7867s0511,
Bostr.7867s0512, Bostr.7867s0515, Bostr.7867s0517, Bostr.7867s0520, Bostr.7867s0522, Bostr.7867s0527, Bostr.7867s0529, Bostr.7867s0531, Bostr.7867s0532, Bostr.7867s0538, Bostr.7867s0544, Bostr.7867s0547, Bostr.7867s0548, Bostr.7867s0549, Bostr.7867s0551, Bostr.7867s0553, Bostr.7867s0555, Bostr.7867s0558, Bostr.7867s0560, Bostr.7867s0563, Bostr.7867s0564, Bostr.7867s0566, Bostr.7867s0567, Bostr.7867s0568, Bostr.7867s0569,
Bostr.7867s0571, Bostr.7867s0572, Bostr.7867s0574, Bostr.7867s0576, Bostr.7867s0582, Bostr.7867s0584, Bostr.7867s0585, Bostr.7867s0587, Bostr.7867s0588, Bostr.7867s0601, Bostr.7867s0603, Bostr.7867s0605, Bostr.7867s0606, Bostr.7867s0608, Bostr.7867s0609, Bostr.7867s0610, Bostr.7867s0611, Bostr.7867s0613, Bostr.7867s0615, Bostr.7867s0618, Bostr.7867s0619, Bostr.7867s0638, Bostr.7867s0639, Bostr.7867s0640, Bostr.7867s0643,
Bostr.7867s0649, Bostr.7867s0650, Bostr.7867s0654, Bostr.7867s0656, Bostr.7867s0657, Bostr.7867s0659, Bostr.7867s0661, Bostr.7867s0666, Bostr.7867s0668, Bostr.7867s0669, Bostr.7867s0670, Bostr.7867s0687, Bostr.7867s0688, Bostr.7867s0689, Bostr.7867s0691, Bostr.7867s0695, Bostr.7867s0696, Bostr.7867s0697, Bostr.7867s0698, Bostr.7867s0700, Bostr.7867s0702, Bostr.7867s0703, Bostr.7867s0707, Bostr.7867s0709, Bostr.7867s0710,
Bostr.7867s0711, Bostr.7867s0712, Bostr.7867s0713, Bostr.7867s0716, Bostr.7867s0717, Bostr.7867s0719, Bostr.7867s0720, Bostr.7867s0721, Bostr.7867s0723, Bostr.7867s0725, Bostr.7867s0726, Bostr.7867s0727, Bostr.7867s0728, Bostr.7867s0730, Bostr.7867s0733, Bostr.7867s0735, Bostr.7867s0736, Bostr.7867s0740, Bostr.7867s0741, Bostr.7867s0742, Bostr.7867s0746, Bostr.7867s0748, Bostr.7867s0750, Bostr.7867s0757, Bostr.7867s0764,
Bostr.7867s0765, Bostr.7867s0773, Bostr.7867s0788, Bostr.7867s0789, Bostr.7867s0790, Bostr.7867s0791, Bostr.7867s0795, Bostr.7867s0796, Bostr.7867s0797, Bostr.7867s0799, Bostr.7867s0800, Bostr.7867s0806, Bostr.7867s0811, Bostr.7867s0812, Bostr.7867s0813, Bostr.7867s0814, Bostr.7867s0817, Bostr.7867s0819, Bostr.7867s0821, Bostr.7867s0825, Bostr.7867s0828, Bostr.7867s0831, Bostr.7867s0843, Bostr.7867s0852, Bostr.7867s0860,
Bostr.7867s0861, Bostr.7867s0867, Bostr.7867s0869, Bostr.7867s0870, Bostr.7867s0872, Bostr.7867s0875, Bostr.7867s0877, Bostr.7867s0878, Bostr.7867s0880, Bostr.7867s0883, Bostr.7867s0885, Bostr.7867s0887, Bostr.7867s0890, Bostr.7867s0891, Bostr.7867s0893, Bostr.7867s0895, Bostr.7867s0899, Bostr.7867s0902, Bostr.7867s0905, Bostr.7867s0906, Bostr.7867s0907, Bostr.7867s0911, Bostr.7867s0912, Bostr.7867s0915, Bostr.7867s0917,
Bostr.7867s0918, Bostr.7867s0922, Bostr.7867s0923, Bostr.7867s0924, Bostr.7867s0925, Bostr.7867s0930, Bostr.7867s0932, Bostr.7867s0937, Bostr.7867s0938, Bostr.7867s0942, Bostr.7867s0951, Bostr.7867s0952, Bostr.7867s0953, Bostr.7867s0954, Bostr.7867s0962, Bostr.7867s0967, Bostr.7867s0969, Bostr.7867s0970, Bostr.7867s0972, Bostr.7867s0973, Bostr.7867s0974, Bostr.7867s0978, Bostr.7867s0984, Bostr.7867s0987, Bostr.7867s0988,
Bostr.7867s0989, Bostr.7867s0991, Bostr.7867s0995, Bostr.7867s0999, Bostr.7867s1010, Bostr.7867s1012, Bostr.7867s1015, Bostr.7867s1017, Bostr.7867s1018, Bostr.7867s1019, Bostr.7867s1022, Bostr.7867s1023, Bostr.7867s1027, Bostr.7867s1028, Bostr.7867s1030, Bostr.7867s1034, Bostr.7867s1036, Bostr.7867s1039, Bostr.7867s1041, Bostr.7867s1042, Bostr.7867s1044, Bostr.7867s1047, Bostr.7867s1048, Bostr.7867s1050, Bostr.7867s1054,
Bostr.7867s1056, Bostr.7867s1057, Bostr.7867s1058, Bostr.7867s1059, Bostr.7867s1060, Bostr.7867s1062, Bostr.7867s1064, Bostr.7867s1067, Bostr.7867s1068, Bostr.7867s1069, Bostr.7867s1073, Bostr.7867s1074, Bostr.7867s1075, Bostr.7867s1077, Bostr.7867s1081, Bostr.7867s1082, Bostr.7867s1085, Bostr.7867s1087, Bostr.7867s1095, Bostr.7867s1098, Bostr.7867s1099, Bostr.7867s1100, Bostr.7867s1102, Bostr.7867s1104, Bostr.7867s1106,
Bostr.7867s1113, Bostr.7867s1115, Bostr.7867s1117, Bostr.7867s1118, Bostr.7867s1119, Bostr.7867s1122, Bostr.7867s1123, Bostr.7867s1128, Bostr.7867s1129, Bostr.7867s1133, Bostr.7867s1136, Bostr.7867s1140, Bostr.7867s1141, Bostr.7867s1142, Bostr.7867s1147, Bostr.7867s1154, Bostr.7867s1155, Bostr.7867s1157, Bostr.7867s1161, Bostr.7867s1162, Bostr.7867s1163, Bostr.7867s1165, Bostr.7867s1168, Bostr.7867s1170, Bostr.7867s1174,
Bostr.7867s1176, Bostr.7867s1181, Bostr.7867s1183, Bostr.7867s1184, Bostr.7867s1188, Bostr.7867s1189, Bostr.7867s1192, Bostr.7867s1193, Bostr.7867s1200, Bostr.7867s1203, Bostr.7867s1204, Bostr.7867s1205, Bostr.7867s1207, Bostr.7867s1211, Bostr.7867s1212, Bostr.7867s1215, Bostr.7867s1217, Bostr.7867s1219, Bostr.7867s1224, Bostr.7867s1226, Bostr.7867s1232, Bostr.7867s1233, Bostr.7867s1235, Bostr.7867s1237, Bostr.7867s1240,
Bostr.7867s1244, Bostr.7867s1245, Bostr.7867s1247, Bostr.7867s1248, Bostr.7867s1250, Bostr.7867s1252, Bostr.7867s1254, Bostr.7867s1255, Bostr.7867s1261, Bostr.7867s1262, Bostr.7867s1264, Bostr.7867s1265, Bostr.7867s1266, Bostr.7867s1267, Bostr.7867s1268, Bostr.7867s1274, Bostr.7867s1275, Bostr.7867s1277, Bostr.7867s1282, Bostr.7867s1283, Bostr.7867s1285, Bostr.7867s1290, Bostr.7867s1291, Bostr.7867s1292, Bostr.7867s1296,
Bostr.7867s1297, Bostr.7867s1298, Bostr.7867s1300, Bostr.7867s1303, Bostr.7867s1307, Bostr.7867s1309, Bostr.7867s1310, Bostr.7867s1312, Bostr.7867s1317, Bostr.7867s1326, Bostr.7867s1330, Bostr.7867s1332, Bostr.7867s1335, Bostr.7867s1342, Bostr.7867s1343, Bostr.7867s1344, Bostr.7867s1347, Bostr.7867s1356, Bostr.7867s1360, Bostr.7867s1363, Bostr.7867s1365, Bostr.7867s1366, Bostr.7867s1370, Bostr.7867s1371, Bostr.7867s1377,
Bostr.7867s1381, Bostr.7867s1386, Bostr.7867s1394, Bostr.7867s1405, Bostr.7867s1406, Bostr.7867s1408, Bostr.7867s1409, Bostr.7867s1414, Bostr.7867s1415, Bostr.7867s1416, Bostr.7867s1418, Bostr.7867s1422, Bostr.7867s1424, Bostr.7867s1425, Bostr.7867s1426, Bostr.7867s1431, Bostr.7867s1439, Bostr.7867s1440, Bostr.7867s1441, Bostr.7867s1442, Bostr.7867s1444, Bostr.7867s1447, Bostr.7867s1448, Bostr.7867s1451, Bostr.7867s1457,
Bostr.7867s1460, Bostr.7867s1461, Bostr.7867s1470, Bostr.7867s1472, Bostr.7867s1475, Bostr.7867s1477, Bostr.7867s1478, Bostr.7867s1479, Bostr.7867s1484, Bostr.7867s1485, Bostr.7867s1486, Bostr.7867s1487, Bostr.7867s1500, Bostr.7867s1503, Bostr.7867s1504, Bostr.7867s1505, Bostr.7867s1506, Bostr.7867s1509, Bostr.7867s1510, Bostr.7867s1512, Bostr.7867s1513, Bostr.7867s1519, Bostr.7867s1526, Bostr.7867s1527, Bostr.7867s1533,
Bostr.7867s1535, Bostr.7867s1536, Bostr.7867s1538, Bostr.7867s1545, Bostr.7867s1548, Bostr.7867s1549, Bostr.7867s1553, Bostr.7867s1554, Bostr.7867s1557, Bostr.7867s1558, Bostr.7867s1562, Bostr.7867s1568, Bostr.7867s1570, Bostr.7867s1571, Bostr.7867s1572, Bostr.7867s1573, Bostr.7867s1575, Bostr.7867s1579, Bostr.7867s1580, Bostr.7867s1581, Bostr.7867s1584, Bostr.7867s1595, Bostr.7867s1599, Bostr.7867s1600, Bostr.7867s1603,
Bostr.7867s1607, Bostr.7867s1609, Bostr.7867s1611, Bostr.7867s1612, Bostr.7867s1614, Bostr.7867s1616, Bostr.7867s1617, Bostr.7867s1618, Bostr.7867s1620, Bostr.7867s1621, Bostr.7867s1622, Bostr.7867s1625, Bostr.7867s1628, Bostr.7867s1633, Bostr.7867s1635, Bostr.7867s1636, Bostr.7867s1637, Bostr.7867s1638, Bostr.7886s0001, Bostr.7903s0004, Bostr.7903s0005, Bostr.7903s0007, Bostr.7903s0008, Bostr.7903s0010, Bostr.7903s0011,
Bostr.7903s0012, Bostr.7903s0014, Bostr.7903s0015, Bostr.7903s0024, Bostr.7903s0029, Bostr.7903s0031, Bostr.7903s0033, Bostr.7903s0034, Bostr.7903s0037, Bostr.7903s0038, Bostr.7903s0039, Bostr.7903s0042, Bostr.7903s0044, Bostr.7903s0048, Bostr.7903s0051, Bostr.7903s0053, Bostr.7903s0054, Bostr.7903s0057, Bostr.7903s0058, Bostr.7903s0059, Bostr.7903s0060, Bostr.7903s0061, Bostr.7903s0062, Bostr.7903s0064, Bostr.7903s0067,
Bostr.7903s0068, Bostr.7903s0073, Bostr.7903s0074, Bostr.7903s0076, Bostr.7903s0079, Bostr.7903s0080, Bostr.7903s0081, Bostr.7903s0082, Bostr.7903s0083, Bostr.7903s0086, Bostr.7903s0087, Bostr.7903s0088, Bostr.7903s0093, Bostr.7903s0094, Bostr.7903s0097, Bostr.7903s0098, Bostr.7903s0100, Bostr.7903s0101, Bostr.7903s0111, Bostr.7903s0116, Bostr.7903s0117, Bostr.7903s0118, Bostr.7903s0121, Bostr.7903s0122, Bostr.7903s0128,
Bostr.7903s0136, Bostr.7903s0137, Bostr.7903s0141, Bostr.7903s0143, Bostr.7903s0144, Bostr.7903s0145, Bostr.7903s0149, Bostr.7903s0153, Bostr.7903s0155, Bostr.7903s0156, Bostr.7903s0157, Bostr.7903s0158, Bostr.7903s0159, Bostr.7903s0160, Bostr.7903s0164, Bostr.7903s0165, Bostr.7903s0166, Bostr.7903s0167, Bostr.7903s0168, Bostr.7903s0170, Bostr.7903s0177, Bostr.8111s0001, Bostr.8111s0002, Bostr.8111s0008, Bostr.8169s0002,
Bostr.8169s0003, Bostr.8169s0005, Bostr.8169s0010, Bostr.8169s0012, Bostr.8169s0014, Bostr.8169s0021, Bostr.8169s0025, Bostr.8169s0027, Bostr.8169s0036, Bostr.8169s0037, Bostr.8169s0040, Bostr.8169s0041, Bostr.8169s0044, Bostr.8169s0049, Bostr.8169s0051, Bostr.8169s0055, Bostr.8169s0058, Bostr.8169s0059, Bostr.8555s0001, Bostr.8705s0005, Bostr.8705s0006, Bostr.8705s0008, Bostr.8705s0015, Bostr.8819s0004, Bostr.8819s0011,
Bostr.8819s0012, Bostr.8819s0013, Bostr.8819s0016, Bostr.8819s0017, Bostr.8819s0021, Bostr.8819s0024, Bostr.8819s0027, Bostr.8819s0029, Bostr.8819s0037, Bostr.8819s0038, Bostr.8819s0039, Bostr.8819s0040, Bostr.8819s0041, Bostr.8819s0043, Bostr.8819s0046, Bostr.8819s0057, Bostr.8819s0058, Bostr.8819s0063, Bostr.8819s0064, Bostr.8819s0067, Bostr.8819s0069, Bostr.8819s0071, Bostr.8819s0075, Bostr.8819s0076, Bostr.8819s0078,
Bostr.8819s0080, Bostr.8819s0082, Bostr.8819s0083, Bostr.8819s0085, Bostr.8819s0095, Bostr.8819s0097, Bostr.8819s0105, Bostr.8819s0106, Bostr.8819s0116, Bostr.8819s0118, Bostr.8819s0119, Bostr.8819s0123, Bostr.8819s0128, Bostr.8819s0129, Bostr.8819s0132, Bostr.8819s0134, Bostr.8819s0141, Bostr.8819s0143, Bostr.8819s0152, Bostr.8819s0156, Bostr.8819s0160, Bostr.8819s0162, Bostr.8819s0164, Bostr.8819s0166, Bostr.8819s0173,
Bostr.8819s0174, Bostr.8819s0175, Bostr.8819s0176, Bostr.8819s0177, Bostr.8819s0178, Bostr.8819s0181, Bostr.8819s0183, Bostr.8819s0185, Bostr.8819s0189, Bostr.8819s0190, Bostr.8968s0001, Bostr.9017s0004, Bostr.9017s0006, Bostr.9017s0007, Bostr.9017s0009, Bostr.9017s0010, Bostr.9017s0015, Bostr.9017s0016, Bostr.9017s0027, Bostr.9017s0028, Bostr.9017s0029, Bostr.9081s0001, Bostr.9345s0006, Bostr.9345s0012, Bostr.9345s0013,
Bostr.9345s0014, Bostr.9345s0017, Bostr.9345s0018, Bostr.9345s0021, Bostr.9345s0023, Bostr.9345s0025, Bostr.9345s0029, Bostr.9345s0033, Bostr.9345s0037, Bostr.9345s0038, Bostr.9345s0040, Bostr.9345s0041, Bostr.9345s0043, Bostr.9345s0052, Bostr.9345s0055, Bostr.9345s0058, Bostr.9345s0064, Bostr.9345s0072, Bostr.9345s0074, Bostr.9544s0002, Bostr.9600s0002, Bostr.9600s0005, Bostr.9600s0009, Bostr.9600s0010, Bostr.9600s0011,
Bostr.9600s0015, Bostr.9600s0016, Bostr.9600s0021, Bostr.9600s0028, Bostr.9600s0034, Bostr.9600s0035, Bostr.9600s0036, Bostr.9600s0038, Bostr.9600s0040, Bostr.9600s0041, Bostr.9600s0046, Bostr.9600s0047, Bostr.9638s0004, Bostr.9638s0007, Bostr.9638s0011, Bostr.9638s0016, Bostr.9638s0020, Bostr.9638s0021, Bostr.9638s0023, Bostr.9638s0034, Bostr.9638s0038, Bostr.9638s0040, Bostr.9638s0042, Bostr.9638s0043, Bostr.9638s0047,
Bostr.9638s0048, Bostr.9638s0052, Bostr.9638s0053, Bostr.9638s0056, Bostr.9638s0061, Bostr.9638s0062, Bostr.9638s0064, Bostr.9638s0069, Bostr.9638s0073, Bostr.9638s0075, Bostr.9638s0082, Bostr.9638s0085, Bostr.9638s0087, Bostr.9638s0088, Bostr.9638s0089, Bostr.9638s0090, Bostr.9638s0093, Bostr.9638s0094, Bostr.9638s0096, Bostr.9638s0097, Bostr.9638s0099, Bostr.9638s0101, Bostr.9638s0105, Bostr.9638s0109, Bostr.9638s0110,
Bostr.9638s0114, Bostr.9638s0116, Bostr.9638s0120, Bostr.9638s0128, Bostr.9640s0001, Bostr.9686s0004, Bostr.9686s0007, Bostr.9686s0008, Bostr.9686s0014, Bostr.9741s0001, Bostr.9741s0002, Bostr.9741s0004, Bostr.9741s0005, Bostr.9741s0007, Bostr.9741s0010, Bostr.9741s0014, Bostr.9928s0001
